Pyruvate fermentation to lactate in Floricoccus tropicus

Class: Fermentation. Proteins placed by automatic annotation (unreviewed entries).

Sub-pathway: (S)-lactate from pyruvate
Step 1 of 1: L-lactate dehydrogenase (EC 1.1.1.27). Genes: ldh (BG261_09125, A0A1E8GPS8)
  (S)-lactate + NAD(+) = pyruvate + NADH + H(+) [RHEA:23444]
